Folate biosynthesis - Chitinophaga agri
KEGG pathway chih00790
Organism: Chitinophaga agri (Prokaryotes > Bacteria > Bacteroidota > Chitinophaga)
Projected from a reference pathway through KEGG orthologs, so not all of it need apply to this organism.
Class: Metabolism > Metabolism of cofactors and vitamins

## Tetrahydrofolate biosynthesis, GTP => THF (module M00126, complete in this genome)
1. GTP => Formamidopyrimidine nucleoside triphosphate. GTP + H2O <=> Formamidopyrimidine nucleoside triphosphate (R00428, EC 3.5.4.16). Catalysed by GTP cyclohydrolase IA: folE (GWR21_14105).
2. Formamidopyrimidine nucleoside triphosphate => 2,5-Diaminopyrimidine nucleoside triphosphate. Formamidopyrimidine nucleoside triphosphate + H2O <=> 2,5-Diaminopyrimidine nucleoside triphosphate + Formate (R05046, EC 3.5.4.16). Catalysed by GTP cyclohydrolase IA: folE.
3. 2,5-Diaminopyrimidine nucleoside triphosphate <=> 2,5-Diamino-6-(5'-triphosphoryl-3',4'-trihydroxy-2'-oxopentyl)-amino-4-oxopyrimidine (R05048, EC 3.5.4.16). Catalysed by GTP cyclohydrolase IA: folE.
4. 2,5-Diamino-6-(5'-triphosphoryl-3',4'-trihydroxy-2'-oxopentyl)-amino-4-oxopyrimidine => 7,8-Dihydroneopterin 3'-triphosphate. 7,8-Dihydroneopterin 3'-triphosphate + H2O <=> 2,5-Diamino-6-(5'-triphosphoryl-3',4'-trihydroxy-2'-oxopentyl)-amino-4-oxopyrimidine (R04639, EC 3.5.4.16). Catalysed by GTP cyclohydrolase IA: folE.
5. 7,8-Dihydroneopterin 3'-triphosphate => Dihydroneopterin phosphate. Reaction R04638. No gene is listed for this step.
6. Dihydroneopterin phosphate => 7,8-Dihydroneopterin. Reaction R04621. No gene is listed for this step.
  Alternative to steps 5-6: 7,8-Dihydroneopterin 3'-triphosphate => 7,8-Dihydroneopterin. 7,8-Dihydroneopterin 3'-triphosphate + 3 H2O <=> 7,8-Dihydroneopterin + 3 Orthophosphate (R04620, EC 3.1.3.1). Catalysed by alkaline phosphatase: GWR21_15895.
7. 7,8-Dihydroneopterin => 6-(Hydroxymethyl)-7,8-dihydropterin. 7,8-Dihydroneopterin <=> Glycolaldehyde + 6-(Hydroxymethyl)-7,8-dihydropterin (R03504, EC 4.1.2.25). Catalysed by 7,8-dihydroneopterin aldolase/epimerase/oxygenase: folB (GWR21_10920).
8. 6-(Hydroxymethyl)-7,8-dihydropterin => 6-Hydroxymethyl-7,8-dihydropterin diphosphate. ATP + 6-(Hydroxymethyl)-7,8-dihydropterin <=> AMP + 6-Hydroxymethyl-7,8-dihydropterin diphosphate (R03503, EC 2.7.6.3). Catalysed by 2-amino-4-hydroxy-6-hydroxymethyldihydropteridine diphosphokinase: folK (GWR21_09445).
9. From the product of step 7: 6-(Hydroxymethyl)-7,8-dihydropterin => Dihydropteroate. 6-(Hydroxymethyl)-7,8-dihydropterin + 4-Aminobenzoate <=> Dihydropteroate + H2O (R03066, EC 2.5.1.15). Catalysed by dihydropteroate synthase: folP (GWR21_07930).
10. From the product of step 8: 6-Hydroxymethyl-7,8-dihydropterin diphosphate => Dihydropteroate. 6-Hydroxymethyl-7,8-dihydropterin diphosphate + 4-Aminobenzoate <=> Diphosphate + Dihydropteroate (R03067, EC 2.5.1.15). Catalysed by dihydropteroate synthase: folP.
11. Dihydropteroate => Dihydrofolate. ATP + Dihydropteroate + L-Glutamate <=> ADP + Orthophosphate + Dihydrofolate (R02237, EC 6.3.2.12, 6.3.2.17). Catalysed by dihydrofolate synthase / folylpolyglutamate synthase: GWR21_07620.
12. Dihydrofolate <=> Tetrahydrofolate. Tetrahydrofolate + NAD+ <=> Dihydrofolate + NADH + H+ (R00936, EC 1.5.1.3). Catalysed by dihydrofolate reductase: GWR21_11745. Alternatively: Tetrahydrofolate + NADP+ <=> Dihydrofolate + NADPH + H+ (R00939, EC 1.5.1.3). Catalysed by dihydrofolate reductase: GWR21_11745.

## PreQ1 biosynthesis, GTP => 7-Aminomethyl-7-deazaguanine (module M00988, partly present)
1. GTP => Formamidopyrimidine nucleoside triphosphate. Reaction R00428 (folE), as in step 1 of module M00126.
2. Formamidopyrimidine nucleoside triphosphate => 2,5-Diaminopyrimidine nucleoside triphosphate. Reaction R05046 (folE), as in step 2 of module M00126.
3. 2,5-Diaminopyrimidine nucleoside triphosphate => 2,5-Diamino-6-(5'-triphosphoryl-3',4'-trihydroxy-2'-oxopentyl)-amino-4-oxopyrimidine. Reaction R05048 (folE), as in step 3 of module M00126.
4. 2,5-Diamino-6-(5'-triphosphoryl-3',4'-trihydroxy-2'-oxopentyl)-amino-4-oxopyrimidine => 7,8-Dihydroneopterin 3'-triphosphate. Reaction R04639 (folE), as in step 4 of module M00126.
5. 7,8-Dihydroneopterin 3'-triphosphate => 6-Carboxy-5,6,7,8-tetrahydropterin. 7,8-Dihydroneopterin 3'-triphosphate + H2O <=> 6-Carboxy-5,6,7,8-tetrahydropterin + Acetaldehyde + Triphosphate (R09959, EC 4.1.2.50). Catalysed by 6-pyruvoyltetrahydropterin/6-carboxytetrahydropterin synthase: GWR21_05790, GWR21_14110.
6. 6-Carboxy-5,6,7,8-tetrahydropterin => 7-Carboxy-7-carbaguanine. 6-Carboxy-5,6,7,8-tetrahydropterin <=> 7-Carboxy-7-carbaguanine + Ammonia (R10002, EC 4.3.99.3). Catalysed by 7-carboxy-7-deazaguanine synthase: GWR21_13985.
7. 7-Carboxy-7-carbaguanine => 7-Cyano-7-carbaguanine. Reaction R09978. No gene is listed for this step.
8. 7-Cyano-7-carbaguanine => 7-Aminomethyl-7-carbaguanine. Reaction R07605. No gene is listed for this step.

## Molybdenum cofactor biosynthesis, GTP => molybdenum cofactor (module M00880, partly present)
1. GTP => (8S)-3',8-Cyclo-7,8-dihydroguanosine 5'-triphosphate. GTP + S-Adenosyl-L-methionine + Reduced acceptor <=> (8S)-3',8-Cyclo-7,8-dihydroguanosine 5'-triphosphate + 5'-Deoxyadenosine + L-Methionine + Acceptor (R09394, EC 4.1.99.22). Catalysed by GTP 3',8-cyclase: moaA (GWR21_02915).
2. (8S)-3',8-Cyclo-7,8-dihydroguanosine 5'-triphosphate => Precursor Z. (8S)-3',8-Cyclo-7,8-dihydroguanosine 5'-triphosphate + H2O <=> Precursor Z + Diphosphate (R11372, EC 4.6.1.17). Catalysed by cyclic pyranopterin monophosphate synthase: moaC (GWR21_16805).
3. Precursor Z => Molybdopterin. Precursor Z + 2 Thiocarboxy-[sulfur-carrier protein] <=> Molybdopterin + 2 Sulfur-carrier protein (R09395, EC 2.8.1.12). Catalysed by molybdopterin synthase catalytic subunit: GWR21_16835.
4. Molybdopterin => Adenylated molybdopterin. Reaction R09726. No gene is listed for this step.
5. Adenylated molybdopterin => Molybdoenzyme molybdenum cofactor. Adenylated molybdopterin + Molybdate <=> Molybdoenzyme molybdenum cofactor + AMP + H2O (R09735, EC 2.10.1.1). Catalysed by molybdopterin molybdotransferase: GWR21_16800.

## Further reactions
  GTP => 2,5-Diamino-6-(5-phospho-D-ribosylamino)pyrimidin-4(3H)-one. GTP + 4 H2O <=> Formate + 2,5-Diamino-6-(5-phospho-D-ribosylamino)pyrimidin-4(3H)-one + 2 Orthophosphate (R00425, EC 3.5.4.25). Catalysed by 3,4-dihydroxy 2-butanone 4-phosphate synthase / GTP cyclohydrolase II: GWR21_09865.
  7,8-Dihydroneopterin 3'-triphosphate => 6-Pyruvoyltetrahydropterin. 7,8-Dihydroneopterin 3'-triphosphate <=> 6-Pyruvoyltetrahydropterin + Triphosphate (R04286, EC 4.2.3.12). Catalysed by 6-pyruvoyltetrahydropterin/6-carboxytetrahydropterin synthase: GWR21_05790, GWR21_14110.
  7,8-Dihydroneopterin => 7,8-Dihydroxanthopterin. 7,8-Dihydroneopterin + Oxygen <=> 7,8-Dihydroxanthopterin + Formate + Glycolaldehyde (R11037, EC 1.13.11.81). Catalysed by 7,8-dihydroneopterin aldolase/epimerase/oxygenase: folB.
  7,8-Dihydroneopterin <=> 7,8-Dihydromonapterin (R11073, EC 5.1.99.8). Catalysed by 7,8-dihydroneopterin aldolase/epimerase/oxygenase: folB.
  Dihydrofolate <=> Folate. Dihydrofolate + NAD+ <=> Folate + NADH + H+ (R02235, EC 1.5.1.3). Catalysed by dihydrofolate reductase: GWR21_11745.
  Folate => Tetrahydrofolate. Tetrahydrofolate + 2 NAD+ <=> Folate + 2 NADH + 2 H+ (R00937, EC 1.5.1.3). Catalysed by dihydrofolate reductase: GWR21_11745.
  Tetrahydrofolate <=> THF-L-glutamate. ATP + Tetrahydrofolate + L-Glutamate <=> ADP + Orthophosphate + THF-L-glutamate (R00942, EC 6.3.2.17). Catalysed by dihydrofolate synthase / folylpolyglutamate synthase: GWR21_07620.
  Folate => Tetrahydrofolate. Tetrahydrofolate + 2 NADP+ <=> Folate + 2 NADPH + 2 H+ (R00940, EC 1.5.1.3). Catalysed by dihydrofolate reductase: GWR21_11745.
  Dihydrofolate <=> Folate. Dihydrofolate + NADP+ <=> Folate + NADPH + H+ (R02236, EC 1.5.1.3). Catalysed by dihydrofolate reductase: GWR21_11745.
  4a-Hydroxytetrahydrobiopterin => Dihydrobiopterin. 4a-Hydroxytetrahydrobiopterin <=> Dihydrobiopterin + H2O (R04734, EC 4.2.1.96). Catalysed by 4a-hydroxytetrahydrobiopterin dehydratase: GWR21_20600.
  7,8-Dihydrobiopterin => Tetrahydrobiopterin. Tetrahydrobiopterin + NADP+ <=> 7,8-Dihydrobiopterin + NADPH + H+ (R11765, EC 1.5.1.3). Catalysed by dihydrofolate reductase: GWR21_11745.
  Molybdoenzyme molybdenum cofactor => Guanylyl molybdenum cofactor. Molybdoenzyme molybdenum cofactor + GTP <=> Guanylyl molybdenum cofactor + Diphosphate (R11581, EC 2.7.7.77). Catalysed by molybdenum cofactor guanylyltransferase: GWR21_16810.
  Molybdoenzyme molybdenum cofactor => Cytidylyl molybdenum cofactor. Molybdoenzyme molybdenum cofactor + CTP <=> Cytidylyl molybdenum cofactor + Diphosphate (R11582, EC 2.7.7.76). Catalysed by molybdenum cofactor cytidylyltransferase: GWR21_02910.
  Chorismate => 4-Amino-4-deoxychorismate. Chorismate + L-Glutamine <=> 4-Amino-4-deoxychorismate + L-Glutamate (R01716, EC 2.6.1.85). Catalysed by para-aminobenzoate synthetase component I: GWR21_14485.
  THF-polyglutamate <=> THF-polyglutamate. ATP + THF-polyglutamate(n) + L-Glutamate <=> ADP + Orthophosphate + THF-polyglutamate(n+1) (R04241, EC 6.3.2.17). Catalysed by dihydrofolate synthase / folylpolyglutamate synthase: GWR21_07620.

## Modules complete in this genome
  Tetrahydrofolate biosynthesis, GTP => THF (M00126)
